Organism: Spirodela polyrhiza
Source: MapMan bin assignment (PLAZA 5.0)

Genes assigned to this bin (1):
- Spipo1G0076600

MapMan bin: Photosynthesis > photophosphorylation > photosystem II > assembly > HCF244-OHP assembly factor complex > scaffold component HCF244
Identifier: 1.1.1.3.7.1
Parent bin: Photosynthesis > photophosphorylation > photosystem II > assembly > HCF244-OHP assembly factor complex
